# Phytohormone action > signalling peptides > NCRP (non-cysteine-rich-peptide) category > TDL-peptide activity

Organism: Avicennia marina
Source: MapMan bin assignment (PLAZA 5.0)

Phytohormone action > signalling peptides > NCRP (non-cysteine-rich-peptide) category > TDL-peptide activity > TDL-precursor polypeptide (1):
MSTRG.16043

Phytohormone action > signalling peptides > NCRP (non-cysteine-rich-peptide) category > TDL-peptide activity > TDL-peptide receptor (EMS1/MSP1) (2):
- MSTRG.27127
- MSTRG.8751

Identifier: 11.10.1.7
Parent bin: Phytohormone action > signalling peptides > NCRP (non-cysteine-rich-peptide) category
Child terms with annotated genes: Phytohormone action > signalling peptides > NCRP (non-cysteine-rich-peptide) category > TDL-peptide activity > TDL-precursor polypeptide (1); Phytohormone action > signalling peptides > NCRP (non-cysteine-rich-peptide) category > TDL-peptide activity > TDL-peptide receptor (EMS1/MSP1) (2)
